MapMan bin: Cell cycle organisation > organellar DNA replication > RNA primer removal > plastidial RNA exonuclease
Species: Durio zibethinus
Database: MapMan bin assignment (PLAZA 5.0)
Identifier: 13.5.6.1
Parent bin: Cell cycle organisation > organellar DNA replication > RNA primer removal

Genes assigned to this bin (1):
- Duzib177G0330
